# Cysteine and methionine metabolism - Bradyrhizobium symbiodeficiens
KEGG pathway bsym00270
Organism: Bradyrhizobium symbiodeficiens (Prokaryotes > Bacteria > Alphaproteobacteria > Bradyrhizobium)
Derived from the reference map by orthology, which does not show that the pathway is active here.
Class: Metabolism > Amino acid metabolism

Cysteine and methionine are sulfur-containing amino acids. Cysteine is synthesized from serine through different pathways in different organism groups. In bacteria and plants, cysteine is converted from serine (via acetylserine) by transfer of hydrogen sulfide. In animals, methionine-derived homocysteine is used as sulfur source and its condensation product with serine (cystathionine) is converted to cysteine. Cysteine is metabolized to pyruvate in multiple routes. Methionine is an essential amino acid, which animals cannot synthesize. In bacteria and plants, methionine is synthesized from aspartate. S-Adenosylmethionine (SAM), synthesized from methionine and ATP, is a methyl group donor in many important transfer reactions including DNA methylation for regulation of gene expression. SAM may also be used to regenerate methionine in the methionine salvage pathway.

[Cysteine biosynthesis, serine => cysteine (module M00021, complete in this genome)]
Step 1: L-Serine <=> O-Acetyl-L-serine. L-Serine + Acetyl-CoA <=> O-Acetyl-L-serine + CoA (R00586, EC 2.3.1.30). Catalysed by serine O-acetyltransferase: CIT39_26065, CIT39_05030, cysE (CIT39_19250).
Step 2: O-Acetyl-L-serine + Hydrogen sulfide => L-Cysteine. O-Acetyl-L-serine + Hydrogen sulfide <=> L-Cysteine + Acetate (R00897, EC 2.5.1.47). Catalysed by cysteine synthase: CIT39_32990, CIT39_14070, cysK (CIT39_15205).

[Methionine biosynthesis, aspartate => homoserine => methionine (module M00017, partly present)]
Step 1: L-Aspartate => 4-Phospho-L-aspartate. ATP + L-Aspartate <=> ADP + 4-Phospho-L-aspartate (R00480, EC 2.7.2.4). Catalysed by aspartate kinase: CIT39_33120.
Step 2: 4-Phospho-L-aspartate => L-Aspartate 4-semialdehyde. L-Aspartate 4-semialdehyde + Orthophosphate + NADP+ <=> 4-Phospho-L-aspartate + NADPH + H+ (R02291, EC 1.2.1.11). Catalysed by aspartate-semialdehyde dehydrogenase: CIT39_15235, CIT39_31960.
Step 3: L-Aspartate 4-semialdehyde <=> L-Homoserine. L-Homoserine + NAD+ <=> L-Aspartate 4-semialdehyde + NADH + H+ (R01773, EC 1.1.1.3). Catalysed by homoserine dehydrogenase: CIT39_13540. Alternatively: L-Homoserine + NADP+ <=> L-Aspartate 4-semialdehyde + NADPH + H+ (R01775, EC 1.1.1.3). Catalysed by homoserine dehydrogenase: CIT39_13540.
Step 4: L-Homoserine <=> O-Succinyl-L-homoserine. Succinyl-CoA + L-Homoserine <=> CoA + O-Succinyl-L-homoserine (R01777, EC 2.3.1.46). Catalysed by homoserine O-acetyltransferase/O-succinyltransferase: CIT39_24215, CIT39_01265, CIT39_27290; homoserine O-succinyltransferase/O-acetyltransferase: CIT39_32965.
Step 5: O-Succinyl-L-homoserine => L-Cystathionine. Reaction R03260. No gene is listed for this step.
Step 6: From the product of step 3: L-Homoserine => O-Phospho-L-homoserine. Reaction R01771. No gene is listed for this step.
Step 7: O-Phospho-L-homoserine => L-Cystathionine. Reaction R13363. No gene is listed for this step.
Step 8: L-Cystathionine => L-Homocysteine. L-Cystathionine + H2O <=> L-Homocysteine + Ammonia + Pyruvate (R01286, EC 4.4.1.13). Catalysed by cysteine-S-conjugate beta-lyase: metC (CIT39_14025).
Step 9: L-Homocysteine => L-Methionine. 5-Methyltetrahydrofolate + L-Homocysteine <=> Tetrahydrofolate + L-Methionine (R00946, EC 2.1.1.13). Catalysed by 5-methyltetrahydrofolate--homocysteine methyltransferase: metH (CIT39_26990). Alternatively: 5-Methyltetrahydropteroyltri-L-glutamate + L-Homocysteine <=> Tetrahydropteroyltri-L-glutamate + L-Methionine (R04405, EC 2.1.1.14). Catalysed by 5-methyltetrahydropteroyltriglutamate--homocysteine methyltransferase: CIT39_32605, CIT39_19400.

[Methionine degradation (module M00035, partly present)]
Step 1: L-Methionine => S-Adenosyl-L-methionine. Orthophosphate + Diphosphate + S-Adenosyl-L-methionine <=> ATP + L-Methionine + H2O (R00177, EC 2.5.1.6). Catalysed by S-adenosylmethionine synthetase: metK (CIT39_20980).
Step 2: S-Adenosyl-L-methionine => S-Adenosyl-L-homocysteine. S-Adenosyl-L-methionine + DNA cytosine <=> S-Adenosyl-L-homocysteine + 5-Methylcytosine in DNA (R04858, EC 2.1.1.37). Catalysed by DNA (cytosine-5)-methyltransferase 1: CIT39_15570.
Step 3: S-Adenosyl-L-homocysteine => L-Homocysteine. S-Adenosyl-L-homocysteine + H2O <=> Adenosine + L-Homocysteine (R00192, EC 3.13.2.1). Catalysed by adenosylhomocysteinase: ahcY (CIT39_20975).
Step 4: L-Serine + L-Homocysteine => L-Cystathionine. Reaction R01290. No gene is listed for this step.

[Further reactions]
  5-Methylthio-D-ribose => S-Methyl-5-thio-D-ribose 1-phosphate. ATP + 5-Methylthio-D-ribose <=> ADP + S-Methyl-5-thio-D-ribose 1-phosphate (R04143, EC 2.7.1.100). Catalysed by 5-methylthioribose kinase: mtnK (CIT39_16180).
  5'-Methylthioadenosine => S-Methyl-5-thio-D-ribose 1-phosphate. 5'-Methylthioadenosine + Orthophosphate <=> Adenine + S-Methyl-5-thio-D-ribose 1-phosphate (R01402, EC 2.4.2.28). Catalysed by 5'-methylthioadenosine phosphorylase: CIT39_29775; purine-nucleoside/S-methyl-5'-thioadenosine phosphorylase / adenosine deaminase: pgeF (CIT39_02590).
  S-Methyl-5-thio-D-ribose 1-phosphate <=> S-Methyl-5-thio-D-ribulose 1-phosphate (R04420, EC 5.3.1.23). Catalysed by methylthioribose-1-phosphate isomerase: mtnA (CIT39_29770).
  L-Methionine => Methanethiol. L-Methionine + H2O <=> Methanethiol + Ammonia + 2-Oxobutanoate (R00654, EC 4.4.1.11). Catalysed by methionine-gamma-lyase: CIT39_20825.
  Methanethiol => L-Methionine. O-Acetyl-L-homoserine + Methanethiol <=> L-Methionine + Acetate (R00651, EC 2.5.1.49). Catalysed by O-acetylhomoserine (thiol)-lyase: CIT39_32960, CIT39_16515, CIT39_28130.
  L-Homoserine => O-Acetyl-L-homoserine. Acetyl-CoA + L-Homoserine <=> CoA + O-Acetyl-L-homoserine (R01776, EC 2.3.1.31). Catalysed by homoserine O-acetyltransferase/O-succinyltransferase: CIT39_24215, CIT39_01265, CIT39_27290; homoserine O-succinyltransferase/O-acetyltransferase: CIT39_32965.
  O-Acetyl-L-homoserine => L-Homocysteine. O-Acetyl-L-homoserine + Hydrogen sulfide <=> L-Homocysteine + Acetate (R01287, EC 2.5.1.49). Catalysed by O-acetylhomoserine (thiol)-lyase: CIT39_32960, CIT39_16515, CIT39_28130.
  O-Acetyl-L-homoserine => L-Homocysteine. O-Acetyl-L-homoserine + Thiosulfate + Thioredoxin + H+ <=> L-Homocysteine + Sulfite + Thioredoxin disulfide + Acetate (R02026). Catalysed by O-acetylhomoserine (thiol)-lyase: CIT39_32960, CIT39_16515, CIT39_28130.
  2-Oxobutanoate <=> (S)-2-Aminobutanoate. (S)-2-Aminobutanoate + 2-Oxoglutarate <=> 2-Oxobutanoate + L-Glutamate (R10991, EC 2.6.1.42). Catalysed by branched-chain amino acid aminotransferase: CIT39_02525, CIT39_33020.
  (S)-2-Aminobutanoate => gamma-L-Glutamyl-L-2-aminobutyrate. ATP + L-Glutamate + (S)-2-Aminobutanoate <=> ADP + Orthophosphate + gamma-L-Glutamyl-L-2-aminobutyrate (R10993, EC 6.3.2.2). Catalysed by glutamate---cysteine ligase: CIT39_00675.
  gamma-L-Glutamyl-L-2-aminobutyrate => Ophthalmate. ATP + gamma-L-Glutamyl-L-2-aminobutyrate + Glycine <=> ADP + Orthophosphate + Ophthalmate (R10994, EC 6.3.2.3). Catalysed by glutathione synthase: gshB (CIT39_31145).
  O-Succinyl-L-homoserine => L-Homocysteine. O-Succinyl-L-homoserine + Hydrogen sulfide <=> L-Homocysteine + Succinate (R01288, EC 2.5.1.-). Catalysed by O-succinylhomoserine sulfhydrylase: CIT39_29015.
  L-Cysteine <=> Pyruvate. L-Cysteine + H2O <=> Hydrogen sulfide + Pyruvate + Ammonia (R00782, EC 4.4.1.13). Catalysed by cysteine-S-conjugate beta-lyase: metC.
  3-Sulfino-L-alanine => 3-Sulfinylpyruvate. 3-Sulfino-L-alanine + 2-Oxoglutarate <=> 3-Sulfinylpyruvate + L-Glutamate (R02619, EC 2.6.1.1). Catalysed by aspartate aminotransferase: CIT39_02765.
  Mercaptopyruvate => Pyruvate. Mercaptopyruvate + Thioredoxin <=> Hydrogen sulfide + Pyruvate + Thioredoxin disulfide (R03105, EC 2.8.1.2). Catalysed by thiosulfate/3-mercaptopyruvate sulfurtransferase: CIT39_20000, sseA (CIT39_24295), CIT39_06070.
  L-Cysteine <=> Mercaptopyruvate. L-Cysteine + 2-Oxoglutarate <=> Mercaptopyruvate + Glutamate (R00896, EC 2.6.1.1). Catalysed by aspartate aminotransferase: CIT39_02765.
  L-Cysteate <=> 3-Sulfopyruvate. L-Cysteate + 2-Oxoglutarate <=> 3-Sulfopyruvate + L-Glutamate (R02433, EC 2.6.1.1). Catalysed by aspartate aminotransferase: CIT39_02765.
  L-Cystine => Thiocysteine. L-Cystine + H2O <=> Pyruvate + Ammonia + Thiocysteine (R02408, EC 4.4.1.13). Catalysed by cysteine-S-conjugate beta-lyase: metC.
  O-Phospho-L-serine <=> 3-Phosphonooxypyruvate. O-Phospho-L-serine + 2-Oxoglutarate <=> 3-Phosphonooxypyruvate + L-Glutamate (R04173, EC 2.6.1.52). Catalysed by phosphoserine aminotransferase: CIT39_02845.
  3-Phosphonooxypyruvate <=> 3-Phospho-D-glycerate. 3-Phospho-D-glycerate + NAD+ <=> 3-Phosphonooxypyruvate + NADH + H+ (R01513, EC 1.1.1.95). Catalysed by D-3-phosphoglycerate dehydrogenase / 2-oxoglutarate reductase: CIT39_14700, CIT39_23585, serA (CIT39_02850), CIT39_08170, CIT39_25600, CIT39_09490.
  O-Phospho-L-serine => L-Cysteine. O-Phospho-L-serine + Hydrogen sulfide <=> L-Cysteine + Orthophosphate (R07274, EC 2.5.1.47). Catalysed by cysteine synthase: CIT39_32990, CIT39_14070, cysK.
  1-Aminocyclopropane-1-carboxylate => 2-Oxobutanoate. 1-Aminocyclopropane-1-carboxylate + H2O <=> 2-Oxobutanoate + Ammonia (R00997, EC 3.5.99.7). Catalysed by 1-aminocyclopropane-1-carboxylate deaminase: CIT39_32980.
  (2R)-3-Sulfolactate <=> 3-Sulfopyruvate. (2R)-3-Sulfolactate + NAD+ <=> 3-Sulfopyruvate + NADH + H+ (R07136, EC 1.1.1.37). Catalysed by malate dehydrogenase: mdh (CIT39_32195).

[Compounds on the reference map, across all species]
S-Adenosyl-L-methionine; S-Adenosyl-L-homocysteine; Pyruvate; L-Alanine; L-Aspartate; Glutathione; Sulfate; L-Serine; L-Methionine; Sulfite; L-Cysteine; 2-Oxobutanoate; L-Homocysteine; 5'-Methylthioadenosine; 3-Phospho-D-glycerate; L-Homoserine; Hydrogen sulfide; Methanethiol; L-Aspartate 4-semialdehyde; L-Cystine; L-Cysteate; 3-Sulfino-L-alanine; D-Cysteine; Mercaptopyruvate; O-Acetyl-L-serine; O-Phospho-L-serine; O-Acetyl-L-homoserine; O-Succinyl-L-homoserine; S-Adenosylmethioninamine; 4-Methylthio-2-oxobutanoic acid; 1-Aminocyclopropane-1-carboxylate; L-Homocystine; Thiocysteine; Dehydroalanine; L-Cystathionine; (S)-2-Aminobutanoate; L-Methionine S-oxide; 4-Phospho-L-aspartate; 5-Methylthio-D-ribose; N-Formylmethionine; 3-Phosphonooxypyruvate; S-Inosyl-L-homocysteine; S-Ribosyl-L-homocysteine; S-Methyl-5-thio-D-ribose 1-phosphate; S-Methyl-5-thio-D-ribulose 1-phosphate; Nicotianamine; Aminoacyl-L-methionine; S-Glutathionyl-L-cysteine; 3-Sulfinylpyruvate; 3-Sulfopyruvate; 3-Mercaptolactate; S-Sulfo-L-cysteine; Ethylene; 3-(Methylthio)propanoate; Sulfur dioxide; 1-Deoxy-D-xylulose 5-phosphate; HSO3-; (S)-3-Sulfolactate; (2R)-3-Sulfolactate; 1,2-Dihydroxy-5-(methylthio)pent-1-en-3-one; 2,3-Diketo-5-methylthiopentyl-1-phosphate; 2-Hydroxy-3-keto-5-methylthiopentenyl-1-phosphate; N-Acyl-L-homoserine lactone; 5'-S-Methyl-5'-thioinosine; gamma-L-Glutamyl-L-2-aminobutyrate; Ophthalmate; S-Methyl-1-thio-D-xylulose 5-phosphate

[Modules complete in this genome]
  Cysteine biosynthesis, serine => cysteine (M00021)

[Related pathways]
  Glycolysis / Gluconeogenesis; Alanine, aspartate and glutamate metabolism; Glycine, serine and threonine metabolism; Valine, leucine and isoleucine biosynthesis; Taurine and hypotaurine metabolism; Glutathione metabolism; Pyruvate metabolism; Propanoate metabolism; Pantothenate and CoA biosynthesis; Terpenoid backbone biosynthesis; Sulfur metabolism
